Organism: Halovulum marinum. Proteins placed by automatic annotation (unreviewed entries).

Sub-pathway: heme O from protoheme
Step 1 of 1: heme o synthase (EC 2.5.1.141). Genes: ctaB (GE300_18055, A0A6L5Z4K3)
  heme b + (2E,6E)-farnesyl diphosphate + H2O = Fe(II)-heme o + diphosphate [RHEA:28070]

Pathway: heme O biosynthesis (porphyrin-containing compound metabolism) in Halovulum marinum.
